L-proline degradation into L-glutamate in Sporisorium graminicola

Class: Amino-acid degradation. Proteins placed by automatic annotation (unreviewed entries).

Sub-pathway: L-glutamate from L-proline
Step 2 of 2: L-glutamate gamma-semialdehyde dehydrogenase (EC 1.2.1.88). Genes: EX895_005960 (A0A4U7KL27)
  L-glutamate 5-semialdehyde + NAD(+) + H2O = L-glutamate + NADH + 2 H(+) [RHEA:30235]
